Pathway: Biotin metabolism - Bdellovibrio reynosensis
KEGG pathway brey00780
Organism: Bdellovibrio reynosensis (Prokaryotes > Bacteria > Bdellovibrionota > Bdellovibrio)
The steps and any description are KEGG's general ones. This genome's genes are matched to them by orthology.
Only part of this genome's gene assignments is listed here.
Class: Metabolism > Metabolism of cofactors and vitamins

Reactions:
- Malonyl-[acp] methyl ester => 3-Ketoglutaryl-[acp] methyl ester. Malonyl-[acp] methyl ester + Malonyl-[acyl-carrier protein] <=> 3-Ketoglutaryl-[acp] methyl ester + CO2 + Acyl-carrier protein (R10115, EC 2.3.1.179). Catalysed by 3-oxoacyl-[acyl-carrier-protein] synthase II: fabF (MNR06_03420).
- 3-Ketoglutaryl-[acp] methyl ester => 3-Hydroxyglutaryl-[acp] methyl ester. 3-Ketoglutaryl-[acp] methyl ester + NADPH + H+ <=> 3-Hydroxyglutaryl-[acp] methyl ester + NADP+ (R10116, EC 1.1.1.100). Catalysed by 3-oxoacyl-[acyl-carrier protein] reductase: fabG (MNR06_03410), fabG (MNR06_10575).
- Glutaryl-[acp] methyl ester => 3-Ketopimeloyl-[acp] methyl ester. Glutaryl-[acp] methyl ester + Malonyl-[acyl-carrier protein] <=> 3-Ketopimeloyl-[acp] methyl ester + CO2 + Acyl-carrier protein (R10119, EC 2.3.1.179). Catalysed by 3-oxoacyl-[acyl-carrier-protein] synthase II: fabF.
- 3-Ketopimeloyl-[acp] methyl ester => 3-Hydroxypimeloyl-[acp] methyl ester. 3-Ketopimeloyl-[acp] methyl ester + NADPH + H+ <=> 3-Hydroxypimeloyl-[acp] methyl ester + NADP+ (R10120, EC 1.1.1.100). Catalysed by 3-oxoacyl-[acyl-carrier protein] reductase: fabG.
